Organism: Brassica oleracea
Source: MapMan bin assignment (PLAZA 5.0)

Genes assigned to this bin (1):
- BolC3t18618H

MapMan bin: Protein biosynthesis > translation elongation > eEF2 mRNA-translocation factor activity > regulatory eEF2 diphthamide-modification > diphthine amidation accessory protein (DPH7)
Identifier: 17.5.2.2.7
Parent bin: Protein biosynthesis > translation elongation > eEF2 mRNA-translocation factor activity > regulatory eEF2 diphthamide-modification
